Organism: Elsinoe australis. Proteins placed by automatic annotation (unreviewed entries).

Other members. Genes: B9Z65_5636 (A0A2P7Z3D6)

Pathway: S-adenosylmethioninamine biosynthesis (amine and polyamine biosynthesis) in Elsinoe australis.
